Protein modification > glycosylation > N-linked glycosylation > dolichol-phosphate-linked oligosaccharide precursor assembly > UDP-N-acetylglucosamine-phosphate transferase (ALG7)
Physcomitrium patens, MapMan bin assignment (PLAZA 5.0)

Identifier: 18.1.1.4.1
Parent bin: Protein modification > glycosylation > N-linked glycosylation > dolichol-phosphate-linked oligosaccharide precursor assembly

Genes assigned to this bin (1):
- LOC112279140 (uncharacterized LOC112279140)
